# Valine, leucine and isoleucine biosynthesis - Empedobacter falsenii
KEGG pathway efal00290
Organism: Empedobacter falsenii (Prokaryotes > Bacteria > Bacteroidota > Empedobacter)
Derived from the reference map by orthology, which does not show that the pathway is active here.
Only part of this genome's gene assignments is listed here.
Class: Metabolism > Amino acid metabolism

Valine/isoleucine biosynthesis, pyruvate => valine / 2-oxobutanoate => isoleucine (module M00019, complete in this genome)
1. Pyruvate => (S)-2-Acetolactate. (S)-2-Acetolactate + CO2 <=> 2 Pyruvate (R00226, EC 2.2.1.6). Catalysed by acetolactate synthase I/II/III large subunit: ilvB (FH779_16390); acetolactate synthase I/III small subunit: ilvN (FH779_16395).
2. (S)-2-Acetolactate <=> 3-Hydroxy-3-methyl-2-oxobutanoic acid (R05071, EC 1.1.1.86). Catalysed by ketol-acid reductoisomerase: ilvC (FH779_16400).
3. 3-Hydroxy-3-methyl-2-oxobutanoic acid <=> (R)-2,3-Dihydroxy-3-methylbutanoate. (R)-2,3-Dihydroxy-3-methylbutanoate + NADP+ <=> 3-Hydroxy-3-methyl-2-oxobutanoic acid + NADPH + H+ (R04440, EC 1.1.1.86). Catalysed by ketol-acid reductoisomerase: ilvC.
Alternative to steps 2-3: (S)-2-Acetolactate => (R)-2,3-Dihydroxy-3-methylbutanoate. (R)-2,3-Dihydroxy-3-methylbutanoate + NADP+ <=> (S)-2-Acetolactate + NADPH + H+ (R04439, EC 1.1.1.86). Catalysed by ketol-acid reductoisomerase: ilvC.
4. (R)-2,3-Dihydroxy-3-methylbutanoate => 3-Methyl-2-oxobutanoic acid. (R)-2,3-Dihydroxy-3-methylbutanoate <=> 3-Methyl-2-oxobutanoic acid + H2O (R04441, EC 4.2.1.9). Catalysed by dihydroxy-acid dehydratase: ilvD (FH779_16385).
5. 3-Methyl-2-oxobutanoic acid => L-Valine. L-Valine + 2-Oxoglutarate <=> 3-Methyl-2-oxobutanoic acid + L-Glutamate (R01214, EC 2.6.1.42). Catalysed by branched-chain amino acid aminotransferase: FH779_02555, FH779_09445.
6. New starting compound: 2-Oxobutanoate => (S)-2-Aceto-2-hydroxybutanoate. Pyruvate + 2-Oxobutanoate <=> (S)-2-Aceto-2-hydroxybutanoate + CO2 (R08648, EC 2.2.1.6). Catalysed by acetolactate synthase I/II/III large subunit: ilvB; acetolactate synthase I/III small subunit: ilvN.
7. (S)-2-Aceto-2-hydroxybutanoate <=> (R)-3-Hydroxy-3-methyl-2-oxopentanoate (R05069, EC 1.1.1.86). Catalysed by ketol-acid reductoisomerase: ilvC.
8. (R)-3-Hydroxy-3-methyl-2-oxopentanoate <=> (R)-2,3-Dihydroxy-3-methylpentanoate. (R)-2,3-Dihydroxy-3-methylpentanoate + NADP+ <=> (R)-3-Hydroxy-3-methyl-2-oxopentanoate + NADPH + H+ (R05068, EC 1.1.1.86). Catalysed by ketol-acid reductoisomerase: ilvC.
9. (R)-2,3-Dihydroxy-3-methylpentanoate => (S)-3-Methyl-2-oxopentanoic acid. (R)-2,3-Dihydroxy-3-methylpentanoate <=> (S)-3-Methyl-2-oxopentanoic acid + H2O (R05070, EC 4.2.1.9). Catalysed by dihydroxy-acid dehydratase: ilvD.
10. (S)-3-Methyl-2-oxopentanoic acid => L-Isoleucine. L-Isoleucine + 2-Oxoglutarate <=> (S)-3-Methyl-2-oxopentanoic acid + L-Glutamate (R02199, EC 2.6.1.42). Catalysed by branched-chain amino acid aminotransferase: FH779_02555, FH779_09445.

Leucine biosynthesis, 2-oxoisovalerate => 2-oxoisocaproate (module M00432, complete in this genome)
1. 3-Methyl-2-oxobutanoic acid + Acetyl-CoA => alpha-Isopropylmalate. alpha-Isopropylmalate + CoA <=> Acetyl-CoA + 3-Methyl-2-oxobutanoic acid + H2O (R01213, EC 2.3.3.13). Catalysed by 2-isopropylmalate synthase: FH779_13985.
2. alpha-Isopropylmalate <=> (2R,3S)-3-Isopropylmalate. alpha-Isopropylmalate <=> 2-Isopropylmaleate + H2O (R03968, EC 4.2.1.33). Catalysed by 3-isopropylmalate/(R)-2-methylmalate dehydratase large subunit: leuC (FH779_13980); 3-isopropylmalate/(R)-2-methylmalate dehydratase small subunit: leuD (FH779_13975). Then: (2R,3S)-3-Isopropylmalate <=> 2-Isopropylmaleate + H2O (R04001, EC 4.2.1.33). Catalysed by 3-isopropylmalate/(R)-2-methylmalate dehydratase large subunit: leuC; 3-isopropylmalate/(R)-2-methylmalate dehydratase small subunit: leuD.
3. (2R,3S)-3-Isopropylmalate => 4-Methyl-2-oxopentanoate. (2R,3S)-3-Isopropylmalate + NAD+ <=> (2S)-2-Isopropyl-3-oxosuccinate + NADH + H+ (R04426, EC 1.1.1.85). Catalysed by 3-isopropylmalate dehydrogenase: leuB (FH779_13970). Then: 4-Methyl-2-oxopentanoate + CO2 <=> (2S)-2-Isopropyl-3-oxosuccinate (R01652). Non-enzymatic.

Isoleucine biosynthesis, pyruvate => 2-oxobutanoate (module M00535, partly present)
1. Pyruvate => (R)-2-Methylmalate. Reaction R07399.
2. (R)-2-Methylmalate => 2-Methylmaleate. (R)-2-Methylmalate <=> 2-Methylmaleate + H2O (R03896, EC 4.2.1.35). Catalysed by 3-isopropylmalate/(R)-2-methylmalate dehydratase large subunit: leuC; 3-isopropylmalate/(R)-2-methylmalate dehydratase small subunit: leuD.
3. 2-Methylmaleate => D-erythro-3-Methylmalate. 2-Methylmaleate + H2O <=> D-erythro-3-Methylmalate (R03898, EC 4.2.1.35). Catalysed by 3-isopropylmalate/(R)-2-methylmalate dehydratase large subunit: leuC; 3-isopropylmalate/(R)-2-methylmalate dehydratase small subunit: leuD.
4. D-erythro-3-Methylmalate => 2-Oxobutanoate. 2-Oxobutanoate + CO2 + NADH + H+ <=> D-erythro-3-Methylmalate + NAD+ (R00994, EC 1.1.1.85). Catalysed by 3-isopropylmalate dehydrogenase: leuB.

Further reactions
L-Threonine => 2-Oxobutanoate. L-Threonine <=> 2-Oxobutanoate + Ammonia (R00996, EC 4.3.1.19). Catalysed by threonine dehydratase: ilvA (FH779_16405).
L-Leucine <=> 4-Methyl-2-oxopentanoate. L-Leucine + 2-Oxoglutarate <=> 4-Methyl-2-oxopentanoate + L-Glutamate (R01090, EC 2.6.1.42). Catalysed by branched-chain amino acid aminotransferase: FH779_02555, FH779_09445.

Modules complete in this genome
Valine/isoleucine biosynthesis, pyruvate => valine / 2-oxobutanoate => isoleucine (M00019)
Isoleucine biosynthesis, threonine => 2-oxobutanoate => isoleucine (M00570)
Leucine biosynthesis, 2-oxoisovalerate => 2-oxoisocaproate (M00432)
